AGORA2 Bacillus megaterium SF185: Fructose and mannose metabolism
Organism: Bacillus megaterium SF185
10 reactions and 16 genes.

1. D-Fructose 1-Phosphate D-Glyceraldehyde-3-Phosphate-Lyase, EC 4.1.2.13
   D-Fructose 1-phosphate <-> Dihydroxyacetone phosphate + D-Glyceraldehyde  (cytosol)
   Genes: Bacillus_megaterium_SF185__.RAST.CDS.1175 or Bacillus_megaterium_SF185__.RAST.CDS.3995
   Rhea 30854; KEGG R02568; MetaNetX MNXR99460

2. mannitol-1-phosphate 5-dehydrogenase, EC 1.1.1.17
   D-Mannitol 1-phosphate + Nicotinamide adenine dinucleotide <-> D-Fructose 6-phosphate + proton + Nicotinamide adenine dinucleotide - reduced  (cytosol)
   Genes: Bacillus_megaterium_SF185__.RAST.CDS.163
   MetaNetX MNXR83262

3. Mannose-6-Phosphate Isomerase, EC 5.3.1.8
   D-Mannose 6-phosphate <-> D-Fructose 6-phosphate  (cytosol)
   Genes: Bacillus_megaterium_SF185__.RAST.CDS.4005 or Bacillus_megaterium_SF185__.RAST.CDS.4483 or Bacillus_megaterium_SF185__.RAST.CDS.1461
   KEGG R01819; MetaNetX MNXR101382

4. mannose-1-phosphate guanylyltransferase, EC 2.7.7.13
   GTP + proton + D-Mannose 1-phosphate -> GDP-alpha-D-mannose(2-) + Diphosphate  (cytosol)
   Genes: Bacillus_megaterium_SF185__.RAST.CDS.5073
   Rhea 15232; KEGG R00885; MetaNetX MNXR101375

5. Mannose-1-Phosphate Guanylyltransferase (GDP), EC 2.7.7.22
   GDP + proton + D-Mannose 1-phosphate -> GDP-alpha-D-mannose(2-) + hydrogenphosphate  (cytosol)
   Genes: Bacillus_megaterium_SF185__.RAST.CDS.1460 or Bacillus_megaterium_SF185__.RAST.CDS.2357
   Rhea 12908; KEGG R00883; MetaNetX MNXR101376

6. Alpha-galactosidase (EC 3.2.1.22)
   Water + mannotriose (beta-1,4) <-> D-Galactose + Melibiose  (cytosol)
   Genes: Bacillus_megaterium_SF185__.RAST.CDS.401 or Bacillus_megaterium_SF185__.RAST.CDS.3233
   MetaNetX MNXR79744

7. Phosphomannomutase, EC 5.4.2.8
   D-Mannose 1-phosphate <-> D-Mannose 6-phosphate  (cytosol)
   Genes: Bacillus_megaterium_SF185__.RAST.CDS.1445 or Bacillus_megaterium_SF185__.RAST.CDS.483 or Bacillus_megaterium_SF185__.RAST.CDS.5073
   Rhea 11143; KEGG R01818; MetaNetX MNXR101729

8. D-Sorbitol Dehydrogenase (D-Fructose Producing), EC 1.1.1.14, 1.1.1.15
   Nicotinamide adenine dinucleotide + D-glucitol -> D-Fructose + proton + Nicotinamide adenine dinucleotide - reduced  (cytosol)
   KEGG R00875; MetaNetX MNXR104283

9. Hexokinase (D-Fructose:ATP), EC 2.7.1.1, 2.7.1.4
   ATP + D-Fructose -> ADP + D-Fructose 6-phosphate + proton  (cytosol)
   Genes: Bacillus_megaterium_SF185__.RAST.CDS.1480 or Bacillus_megaterium_SF185__.RAST.CDS.2510
   KEGG R00867; MetaNetX MNXR100614

10. xylose isomerase, EC 5.3.1.5
   D-glucose <-> D-Fructose  (cytosol)
   Genes: Bacillus_megaterium_SF185__.RAST.CDS.2264
   MetaNetX MNXR93649